# Protein modification > glycosylation > N-linked glycosylation > oligosaccharyl transferase (OST) complex > component STT3

Organism: Glycine max
Source: MapMan bin assignment (MapMan store resource 533)

Genes assigned to this bin (4):
- LOC100816018 (dolichyl-diphosphooligosaccharide--protein glycosyltransferase subunit STT3B)
- LOC100782502 (dolichyl-diphosphooligosaccharide--protein glycosyltransferase subunit STT3A)
- LOC100805873 (dolichyl-diphosphooligosaccharide--protein glycosyltransferase subunit STT3A)
- LOC100780916 (dolichyl-diphosphooligosaccharide--protein glycosyltransferase subunit STT3B)

Identifier: 18.1.1.5.7
Parent bin: Protein modification > glycosylation > N-linked glycosylation > oligosaccharyl transferase (OST) complex
